Lipoprotein biosynthesis (diacylglyceryl transfer) in Paraburkholderia susongensis

Class: Protein modification. Proteins placed by automatic annotation (unreviewed entries).

Member: phosphatidylglycerol--prolipoprotein diacylglyceryl transferase (EC 2.5.1.145). Genes: lgt (SAMN06265784_104384, A0A1X7KVE2)
  L-cysteinyl-[prolipoprotein] + a 1,2-diacyl-sn-glycero-3-phospho-(1'-sn-glycerol) = an S-1,2-diacyl-sn-glyceryl-L-cysteinyl-[prolipoprotein] + sn-glycerol 1-phosphate + H(+) [RHEA:56712]
